Pathway: Protein processing in endoplasmic reticulum - Sphingomonas koreensis
KEGG pathway skr04141
Organism: Sphingomonas koreensis (Prokaryotes > Bacteria > Alphaproteobacteria > Sphingomonas)
Derived from the reference map by orthology, which does not show that the pathway is active here.
Class: Genetic Information Processing > Folding, sorting and degradation

[Genes]
BRX40_03565: AAA family ATPase [K13525]
BRX40_17440: heat-shock protein Hsp20 [K13993]
BRX40_22240: heat-shock protein [K13993]
BRX40_22395: heat-shock protein [K13993]
BRX40_22630: molecular chaperone Hsp20 [K13993]
BRX40_22830: heat-shock protein [K13993]
